# RPA3
Organism: Homo sapiens
Evidence: text mining, prediction, high-throughput screens or automatic expansion of pathway diagrams; not curated as such by hand
Identifier: P35244
Protein name: Replication protein A 14 kDa subunit

Text-mined or predicted regulation:
- Transcription factors without a cited paper, each regulates transcription of RPA3: BMAL1, FOXK1, MAFB [ReMap, DoRothEA confidence D]; CEBPA, CTCF, EGR1, ETS1, FOS, FOXA1, FOXP1, GATA2, HNF4A, MITF, STAT1, TFAP2C [PAZAR, DoRothEA confidence D]; E2F1 [RegNetwork, TRED, DoRothEA confidence D]; GATA3 [JASPAR, PAZAR, DoRothEA confidence C]